Selenocysteinyl-tRNA(Sec) biosynthesis in Paenibacillus graminis

Class: Aminoacyl-tRNA biosynthesis. Proteins placed by automatic annotation (unreviewed entries).

Sub-pathway: L-seryl-tRNA(Sec) from L-serine and tRNA(Sec)
Step 1 of 1: serine--tRNA ligase (EC 6.1.1.11). Genes: serS (PGRAT_00415, A0A089NBL2)
  tRNA(Ser) + L-serine + ATP = L-seryl-tRNA(Ser) + AMP + diphosphate + H(+) [RHEA:12292]
  tRNA(Sec) + L-serine + ATP = L-seryl-tRNA(Sec) + AMP + diphosphate + H(+) [RHEA:42580]
